Calvin cycle in Jannaschia helgolandensis

Class: Carbohydrate biosynthesis. Proteins placed by automatic annotation (unreviewed entries).

Other members. Genes: SAMN04488526_3541 (A0A1H7T5S9)
